EMBL GEMs Desulfovibrio putealis DSM 16056: Threonine and Lysine Metabolism
Organism: Desulfovibrio putealis DSM 16056
13 reactions and 13 genes.
The model file names no subsystems; reactions are grouped by the subsystem or pathway that their identifiers have in BiGG, VMH, KEGG or MetaCyc, so a group may be only a fragment of its pathway.

1. Aspartate kinase, EC 2.7.2.4
   L-Aspartate + ATP ⇌ 4-Phospho-L-aspartate + ADP  (cytosol)
   Genes: WP_027189994.1

2. Aspartate-semialdehyde dehydrogenase, EC 1.2.1.11
   L-Aspartate 4-semialdehyde + Nicotinamide adenine dinucleotide phosphate + Phosphate ⇌ 4-Phospho-L-aspartate + H+ + Nicotinamide adenine dinucleotide phosphate - reduced  (cytosol)
   Genes: WP_027191742.1

3. L-allo-threonine dehydrogenase, EC 1.1.1.381
   L-Allo-threonine + Nicotinamide adenine dinucleotide phosphate ⇌ L-2-Amino-3-oxobutanoate + H+ + Nicotinamide adenine dinucleotide phosphate - reduced  (cytosol)

4. Homoserine dehydrogenase (NADPH), EC 1.1.1.3
   L-Homoserine + Nicotinamide adenine dinucleotide phosphate ⇌ L-Aspartate 4-semialdehyde + H+ + Nicotinamide adenine dinucleotide phosphate - reduced  (cytosol)
   Genes: WP_027191069.1

5. Dihydrodipicolinate synthase
   L-Aspartate 4-semialdehyde + Pyruvate → 2,3-Dihydrodipicolinate + H+ + 2 H2O  (cytosol)
   Genes: WP_027189977.1

6. Dihydrodipicolinate reductase (NADPH), EC 1.3.1.26
   2,3-Dihydrodipicolinate + H+ + Nicotinamide adenine dinucleotide phosphate - reduced → Nicotinamide adenine dinucleotide phosphate + 2,3,4,5-Tetrahydrodipicolinate  (cytosol)
   Genes: WP_027189961.1

7. Tetrahydrodipicolinate succinylase, EC 2.3.1.117
   H2O + Succinyl-CoA + 2,3,4,5-Tetrahydrodipicolinate → Coenzyme A + N-Succinyl-2-L-amino-6-oxoheptanedioate  (cytosol)

8. Succinyldiaminopimelate transaminase, EC 2.6.1.17
   2-Oxoglutarate + N-Succinyl-LL-2,6-diaminoheptanedioate ⇌ L-Glutamate + N-Succinyl-2-L-amino-6-oxoheptanedioate  (cytosol)
   Genes: WP_027189744.1 or WP_027189897.1

9. Homoserine kinase, EC 2.7.1.39
   ATP + L-Homoserine → ADP + H+ + O-Phospho-L-homoserine  (cytosol)

10. Threonine synthase, EC 4.2.3.1
   H2O + O-Phospho-L-homoserine → Phosphate + L-Threonine  (cytosol)
   Genes: WP_027190636.1

11. Succinyl-diaminopimelate desuccinylase, EC 3.5.1.18
   H2O + N-Succinyl-LL-2,6-diaminoheptanedioate → LL-2,6-Diaminoheptanedioate + Succinate  (cytosol)
   Genes: WP_027191788.1 or WP_043645830.1

12. Diaminopimelate epimerase, EC 5.1.1.7
   LL-2,6-Diaminoheptanedioate ⇌ Meso-2,6-Diaminoheptanedioate  (cytosol)
   Genes: WP_027189807.1

13. Diaminopimelate decarboxylase, EC 4.1.1.20
   Meso-2,6-Diaminoheptanedioate + H+ → CO2 + L-Lysine  (cytosol)
   Genes: WP_027189935.1 or WP_051272440.1